Hypericibacter-adhaerens (paromita98/RECONSTRUCTION-OF-GENOME-SCALE-METABOLIC-MODEL): Bifidobacterium shunt
Organism: Hypericibacter adhaerens
35 reactions and 13 genes.

reaction | equation | compartment | EC | gene rule | PMID
rxn00216_c0: ATP:D-glucose 6-phosphotransferase | D-Glucose + ATP => H+ + ADP + D-glucose-6-phosphate | cytosol | 2.7.1.1, 2.7.1.2 | NZ_CP042582_1_3193276_3194184 | -
rxn00558_c0: D-glucose-6-phosphate aldose-ketose-isomerase | D-glucose-6-phosphate <=> D-fructose-6-phosphate | cytosol | 5.3.1.9 | NZ_CP042582_1_1429220_1427628 | -
rxn00785_c0: D-Fructose 6-phosphate:D-glyceraldehyde-3-phosphate glycolaldehyde transferase | D-fructose-6-phosphate + Glyceraldehyde3-phosphate <=> D-Xylulose5-phosphate + D-Erythrose4-phosphate | cytosol | 2.2.1.1 | NZ_CP042582_1_4390908_4392818 | -
rxn01116_c0: D-Ribulose-5-phosphate 3-epimerase | D-Ribulose5-phosphate <=> D-Xylulose5-phosphate | cytosol | 5.1.3.1 | NZ_CP042582_1_5723529_5722855 | -
rxn01200_c0: Sedoheptulose-7-phosphate:D-glyceraldehyde-3-phosphate glycolaldehyde transferase | Glyceraldehyde3-phosphate + Sedoheptulose7-phosphate <=> ribose-5-phosphate + D-Xylulose5-phosphate | cytosol | 2.2.1.1 | NZ_CP042582_1_4390908_4392818 | -
rxn00777_c0: D-ribose-5-phosphate aldose-ketose-isomerase | ribose-5-phosphate <=> D-Ribulose5-phosphate | cytosol | 5.3.1.6 | - | -
rxn15114_c0: D-ribose-5-phosphate aldose-ketose-isomerase | alpha-D-Ribose 5-phosphate <=> D-Ribulose5-phosphate | cytosol | 5.3.1.6 | - | -
rxn04443_c0: sedoheptulose-7-phosphate:D-glyceraldehyde-3-phosphate glycolaldehydetransferase | ribose-5-phosphate + Aminofructose 6-phosphate <=> Sedoheptulose7-phosphate + Iminoerythrose 4-phosphate | cytosol | 2.2.1.1 | NZ_CP042582_1_4390908_4392818 | -
rxn01333_c0: sedoheptulose-7-phosphate:D-glyceraldehyde-3-phosphate glyceronetransferase | Glyceraldehyde3-phosphate + Sedoheptulose7-phosphate <=> D-fructose-6-phosphate + D-Erythrose4-phosphate | cytosol | 2.2.1.2 | NZ_CP042582_1_5221100_5221735 | -
rxn02380_c0: beta-D-Glucose 6-phosphate ketol-isomerase | beta-D-Glucose 6-phosphate <=> D-fructose-6-phosphate | cytosol | 5.3.1.9 | NZ_CP042582_1_1429220_1427628 | -
rxn15271_c0: beta-D-Fructose 6-phosphate:D-glyceraldehyde-3-phosphate glycolaldehyde transferase | Glyceraldehyde3-phosphate + 6-O-phosphonato-beta-D-fructofuranose <=> D-Xylulose5-phosphate + D-Erythrose4-phosphate | cytosol | 2.2.1.1 | NZ_CP042582_1_4390908_4392818 | -
rxn04676_c0: D-xylulose-5-phosphate:thiamin diphosphate glycolaldehydetransferase | TPP + D-Xylulose5-phosphate <=> Glyceraldehyde3-phosphate + 2-(1,2-Dihydroxyethyl)-TPP | cytosol | 2.2.1.1 | NZ_CP042582_1_4390908_4392818 | -
rxn00781_c0: D-Glyceraldehyde-3-phosphate:NAD+ oxidoreductase(phosphorylating) | Phosphate + NAD + Glyceraldehyde3-phosphate <=> H+ + NADH + 1,3-Bisphospho-D-glycerate | cytosol | 1.2.1.12 | NZ_CP042582_1_4393162_4394172 | -
rxn01100_c0: ATP:3-phospho-D-glycerate 1-phosphotransferase | 3-Phosphoglycerate + ATP <=> ADP + 1,3-Bisphospho-D-glycerate | cytosol | 2.7.2.3 | NZ_CP042582_1_5305672_5304482 | -
rxn15228_c0: Sedoheptulose-7-phosphate:D-glyceraldehyde-3-phosphate glycolaldehyde transferase | Glyceraldehyde3-phosphate + Sedoheptulose7-phosphate <=> D-Xylulose5-phosphate + alpha-D-Ribose 5-phosphate | cytosol | 2.2.1.1 | NZ_CP042582_1_4390908_4392818 | -
rxn15630_c0: sedoheptulose-7-phosphate:D-glyceraldehyde-3-phosphate glycolaldehydetransferase | Aminofructose 6-phosphate + alpha-D-Ribose 5-phosphate <=> Sedoheptulose7-phosphate + Iminoerythrose 4-phosphate | cytosol | 2.2.1.1 | NZ_CP042582_1_4390908_4392818 | -
rxn04678_c0: D-Sedoheptulose-7-phosphate:thiamin diphosphate glycolaldehydetransferase | TPP + Sedoheptulose7-phosphate <=> ribose-5-phosphate + 2-(1,2-Dihydroxyethyl)-TPP | cytosol | 2.2.1.1 | NZ_CP042582_1_4390908_4392818 | -
rxn15640_c0: D-Sedoheptulose-7-phosphate:thiamin diphosphate glycolaldehydetransferase | TPP + Sedoheptulose7-phosphate <=> 2-(1,2-Dihydroxyethyl)-TPP + alpha-D-Ribose 5-phosphate | cytosol | 2.2.1.1 | NZ_CP042582_1_4390908_4392818 | -
rxn01977_c0: alpha-D-Glucose 6-phosphate ketol-isomerase | D-glucose-6-phosphate <=> beta-D-Glucose 6-phosphate | cytosol | 5.3.1.9 | NZ_CP042582_1_1429220_1427628 | -
rxn00225_c0: ATP:acetate phosphotransferase | ATP + Acetate <=> ADP + Acetylphosphate | cytosol | 2.7.2.1 | NZ_CP042582_1_1335002_1333824 or NZ_CP042582_1_969513_970649 | -
rxn00459_c0: 2-phospho-D-glycerate hydro-lyase (phosphoenolpyruvate-forming) | 2-Phospho-D-glycerate <=> H2O + Phosphoenolpyruvate | cytosol | 4.2.1.11 | NZ_CP042582_1_2537377_2536100 or NZ_CP042582_1_3350804_3352039 | -
rxn00148_c0: ATP:pyruvate 2-O-phosphotransferase | H+ + ADP + Phosphoenolpyruvate => Pyruvate + ATP | cytosol | 2.7.1.40 | NZ_CP042582_1_4466086_4467474 | -
rxn00304_c0: GTP:pyruvate 2-O-phosphotransferase | H+ + Phosphoenolpyruvate + GDP => Pyruvate + GTP | cytosol | 2.7.1.40 | NZ_CP042582_1_4466086_4467474 | -
rxn00411_c0: CTP:pyruvate 2-O-phosphotransferase | H+ + Phosphoenolpyruvate + CDP => Pyruvate + CTP | cytosol | 2.7.1.40 | NZ_CP042582_1_4466086_4467474 | -
rxn00460_c0: UTP:pyruvate 2-O-phosphotransferase | H+ + UDP + Phosphoenolpyruvate => Pyruvate + UTP | cytosol | 2.7.1.40 | NZ_CP042582_1_4466086_4467474 | -
rxn00517_c0: ITP:pyruvate 2-O-phosphotransferase | H+ + Phosphoenolpyruvate + IDP => Pyruvate + ITP | cytosol | 2.7.1.40 | NZ_CP042582_1_4466086_4467474 | -
rxn00840_c0: dATP:pyruvate 2-O-phosphotransferase | H+ + Phosphoenolpyruvate + dADP => Pyruvate + dATP | cytosol | 2.7.1.40 | NZ_CP042582_1_4466086_4467474 | -
rxn01354_c0: dGTP:pyruvate 2-O-phosphotransferase | H+ + Phosphoenolpyruvate + dGDP => Pyruvate + dGTP | cytosol | 2.7.1.40 | NZ_CP042582_1_4466086_4467474 | -
rxn01667_c0: NTP:pyruvate O2-phosphotransferase | H+ + Phosphoenolpyruvate + NDP => Pyruvate + NTP | cytosol | 2.7.1.40 | NZ_CP042582_1_4466086_4467474 | -
rxn01106_c0: 2-Phospho-D-glycerate 2,3-phosphomutase | 2-Phospho-D-glycerate <=> 3-Phosphoglycerate | cytosol | 5.4.2.12 | NZ_CP042582_1_5194472_5195986 | -
rxn01169_c0: ATP:beta-D-glucose 6-phosphotransferase | ATP + beta-D-Glucose => H+ + ADP + beta-D-Glucose 6-phosphate | cytosol | 2.7.1.1, 2.7.1.2 | NZ_CP042582_1_3193276_3194184 | -
rxn02936_c0: 3-Phospho-D-erythronate hydro-lyase | 3-Phospho-D-erythronate <=> H2O + Phosphoenol-4-deoxy-3-tetrulosonate | cytosol | 4.2.1.11 | NZ_CP042582_1_2537377_2536100 or NZ_CP042582_1_3350804_3352039 | -
rxn15249_c0: ATP:alpha-D-glucose 6-phosphotransferase | ATP + ALPHA-D-GLUCOSE => H+ + ADP + 6-O-phosphonato-alpha-D-glucopyranose | cytosol | 2.7.1.1, 2.7.1.2 | NZ_CP042582_1_3193276_3194184 | -
rxn15364_c0: alpha-D-Glucose 6-phosphate ketol-isomerase | 6-O-phosphonato-alpha-D-glucopyranose <=> 6-O-phosphonato-beta-D-fructofuranose | cytosol | 5.3.1.9 | NZ_CP042582_1_1429220_1427628 | -
rxn33862_c0: Ribulose Phosphate 3 Epimerase | L-ribulose-5-phosphate <=> L-Xylulose 5-phosphate | cytosol | 5.1.3.1 | NZ_CP042582_1_5723529_5722855 | -

Genes: NZ_CP042582_1_4466086_4467474, NZ_CP042582_1_3193276_3194184, NZ_CP042582_1_1335002_1333824, NZ_CP042582_1_969513_970649, NZ_CP042582_1_2537377_2536100, NZ_CP042582_1_3350804_3352039, NZ_CP042582_1_1429220_1427628, NZ_CP042582_1_4393162_4394172, NZ_CP042582_1_4390908_4392818, NZ_CP042582_1_5305672_5304482, NZ_CP042582_1_5194472_5195986, NZ_CP042582_1_5723529_5722855, NZ_CP042582_1_5221100_5221735